L-glutamate degradation I

Organism: Dioscorea rotundata
Source: DrotundataCyc enzyme list, placed on PMN pathways by enzyme name (computationally predicted pathway/genome database)

Identifier: GLUTAMATE-DEG1-PWY
Synonyms: GDH shunt
Pathway class: L-glutamate Degradation
Evidence in the reference record: computational

Summary (from the reference record of this pathway):
Plants have evolved to capture available carbon and nitrogen and to maintain the balance of the two to meet different needs of cells for carbon and nitrogen compounds. The ammonia assimilation cycle, involving glutamine synthetase and glutamate synthase, and the glutamate dehydrogenase shunt (GDH shunt) play important roles in the maintenance of carbon and nitrogen balance. The former stores extra nitrogen in the form of glutamate, the latter returns carbons in the amino acid back to carbon metabolism. Under severe carbon shortage conditions, glutamate is converted to 2-oxoglutarate via the GDH shunt. 2-oxoglutarate then enters the TCA cycle and carbon metabolism. Plants lacking the capability of operating the GDH shunt, such as the glutamate dehydrogenase null mutants, have inhibited growth, especially under stress when carbon metabolism is in intense demand[PMID 8643469]. The GDH shunt is also thought to provide a means in maintaining the internal glutamate concentration which was shown remarkably constant in Arabidopsis leaves. The only enzyme involved in the GDH shunt, glutamate dehydrogenase, is NADH-dependent and is located in the mitochondria.

Reactions in order:
1. L-glutamate + H2O + NAD+ => 2-oxoglutarate + ammonium + NADH + H+ (EC 1.4.1.2; GLUTAMATE-DEHYDROGENASE-RXN)
   enzyme: NAD-dependent glutamate dehydrogenase, encoded by DRNTG_35244, DRNTG_35245, DRNTG_00604

Genes (3): DRNTG_35244, DRNTG_35245, DRNTG_00604
